FMN biosynthesis in Methyloceanibacter caenitepidi

Class: Cofactor biosynthesis. Proteins placed by automatic annotation (unreviewed entries).

Sub-pathway: FMN from riboflavin (ATP route)
Step 1 of 1: riboflavin kinase (EC 2.7.1.26); FAD synthase (EC 2.7.7.2). Genes: GL4_0955 (A0A0A8K0K1)
  riboflavin + ATP = FMN + ADP + H(+) [RHEA:14357]
  FMN + ATP + H(+) = FAD + diphosphate [RHEA:17237]
